MapMan bin: Protein biosynthesis > ribosome biogenesis > large ribosomal subunit (LSU) > LSU processome > 60S ribosomal subunit cytoplasmic maturation
Species: Elaeis guineensis
Database: MapMan bin assignment (PLAZA 5.0)
Identifier: 17.1.2.2.3
Parent bin: Protein biosynthesis > ribosome biogenesis > large ribosomal subunit (LSU) > LSU processome
Child terms with annotated genes: Protein biosynthesis > ribosome biogenesis > large ribosomal subunit (LSU) > LSU processome > 60S ribosomal subunit cytoplasmic maturation > ribosome assembly GTPase (LSG1) (1); Protein biosynthesis > ribosome biogenesis > large ribosomal subunit (LSU) > LSU processome > 60S ribosomal subunit cytoplasmic maturation > maturation factor (REIL) (2); Protein biosynthesis > ribosome biogenesis > large ribosomal subunit (LSU) > LSU processome > 60S ribosomal subunit cytoplasmic maturation > maturation factor (NSA2) (2); Protein biosynthesis > ribosome biogenesis > large ribosomal subunit (LSU) > LSU processome > 60S ribosomal subunit cytoplasmic maturation > elongation-factor-like regulatory GTPase (Efl1) (1); Protein biosynthesis > ribosome biogenesis > large ribosomal subunit (LSU) > LSU processome > 60S ribosomal subunit cytoplasmic maturation > maturation factor (Sdo1) (2); Protein biosynthesis > ribosome biogenesis > large ribosomal subunit (LSU) > LSU processome > 60S ribosomal subunit cytoplasmic maturation > maturation factor (OLI2) (2); Protein biosynthesis > ribosome biogenesis > large ribosomal subunit (LSU) > LSU processome > 60S ribosomal subunit cytoplasmic maturation > maturation factor (GDP1) (1); Protein biosynthesis > ribosome biogenesis > large ribosomal subunit (LSU) > LSU processome > 60S ribosomal subunit cytoplasmic maturation > ribosome assembly factor (eIF6) (2)

Protein biosynthesis > ribosome biogenesis > large ribosomal subunit (LSU) > LSU processome > 60S ribosomal subunit cytoplasmic maturation > ribosome assembly GTPase (LSG1) (1):
p5.00_sc00026_p0079

Protein biosynthesis > ribosome biogenesis > large ribosomal subunit (LSU) > LSU processome > 60S ribosomal subunit cytoplasmic maturation > maturation factor (REIL) (2):
- p5.00_sc00042_p0092
- p5.00_sc00019_p0161

Protein biosynthesis > ribosome biogenesis > large ribosomal subunit (LSU) > LSU processome > 60S ribosomal subunit cytoplasmic maturation > maturation factor (NSA2) (2):
p5.00_sc00012_p0114 p5.00_sc00021_p0075

Protein biosynthesis > ribosome biogenesis > large ribosomal subunit (LSU) > LSU processome > 60S ribosomal subunit cytoplasmic maturation > elongation-factor-like regulatory GTPase (Efl1) (1):
p5.00_sc00062_p0033

Protein biosynthesis > ribosome biogenesis > large ribosomal subunit (LSU) > LSU processome > 60S ribosomal subunit cytoplasmic maturation > maturation factor (Sdo1) (2):
p5.00_sc00041_p0071 p5.00_sc00074_p0008

Protein biosynthesis > ribosome biogenesis > large ribosomal subunit (LSU) > LSU processome > 60S ribosomal subunit cytoplasmic maturation > maturation factor (OLI2) (2):
- p5.00_sc00087_p0039
- p5.00_sc00092_p0024

Protein biosynthesis > ribosome biogenesis > large ribosomal subunit (LSU) > LSU processome > 60S ribosomal subunit cytoplasmic maturation > maturation factor (GDP1) (1):
p5.00_sc00002_p0425

Protein biosynthesis > ribosome biogenesis > large ribosomal subunit (LSU) > LSU processome > 60S ribosomal subunit cytoplasmic maturation > ribosome assembly factor (eIF6) (2):
p5.00_sc00151_p0017, p5.00_sc00118_p0040
